Organism: Arachidicoccus soli KIS59-12, genome GCF_003600625.1 (Bacteroidota); 6 of 8 orthologous groups of one pathway present.

- Zwf, Glucose-6-phosphate dehydrogenase (COG0364; EC 1.1.1.49): D6B99_RS02815 (WP_119984871.1, 507 aa)
- Pgl, 6-phosphogluconolactonase (COG0363; EC 3.1.1.31): D6B99_RS02820 (WP_119984873.1, 241 aa), D6B99_RS03705 (WP_119990847.1, 634 aa)
- Gnd, 6-phosphogluconate dehydrogenase (COG0362; EC 1.1.1.44): D6B99_RS02810 (WP_119984869.1, 473 aa)
- Rpe, Ribulose-5-phosphate 3-epimerase (COG0036; EC 5.1.3.1): D6B99_RS03135 (WP_119984990.1, 216 aa)
- RpiA, Ribose 5-phosphate isomerase A (COG0120; EC 5.3.1.6): D6B99_RS16565 (WP_119990475.1, 226 aa)
- TalB, Transaldolase (COG0176; EC 2.2.1.2): D6B99_RS04975 (WP_119985690.1, 217 aa)
Not found in this genome: RpiB (COG0698), TktA (COG0021)

Pathway or system: Pentose phosphate pathway.
